Ubiquinone biosynthesis in Helicobacter pullorum MIT 98-5489

Class: Cofactor biosynthesis. Proteins placed by automatic annotation (unreviewed entries).

Member: demethylmenaquinone methyltransferase (EC 2.1.1.163). Genes: menG (HPMG_01593, C5F1I4)
  a 2-demethylmenaquinol + S-adenosyl-L-methionine = a menaquinol + S-adenosyl-L-homocysteine + H(+) [RHEA:42640]
